A KEGG organism pathway
Organism: Micrococcus yunnanensis (Prokaryotes > Bacteria > Actinomycetota > Micrococcus)
Derived from the reference map by orthology, which does not show that the pathway is active here.
Only part of this genome's gene assignments is listed here.

## Genes
- ligA (M8233_02775): NAD-dependent DNA ligase LigA [K01972; EC 6.5.1.2]
- polA (M8233_05250): DNA polymerase I [K02335; EC 2.7.7.7]
- pcrA (M8233_01885): DNA helicase PcrA [K03657; EC 5.6.2.4]
- M8233_07190: ATP-dependent DNA helicase UvrD2 [K03657; EC 5.6.2.4]
- M8233_07205: ATP-dependent helicase [K03657; EC 5.6.2.4]
- uvrA (M8233_05330): excinuclease ABC subunit UvrA [K03701]
- uvrB (M8233_05285): excinuclease ABC subunit UvrB [K03702]
- uvrC (M8233_05340): excinuclease ABC subunit UvrC [K03703]
- mfd (M8233_02660): transcription-repair coupling factor [K03723; EC 5.6.2.4]

Name of this pathway: Nucleotide excision repair - Micrococcus yunnanensis
KEGG pathway myu03420
Class: Genetic Information Processing > Replication and repair
